Tetrahydrobiopterin biosynthesis in Poecilia latipinna

Class: Cofactor biosynthesis. Proteins placed by automatic annotation (unreviewed entries).

Sub-pathway: tetrahydrobiopterin from 7,8-dihydroneopterin triphosphate
Step 1 of 3: 6-pyruvoyltetrahydropterin synthase (EC 4.2.3.12). Genes: ENSPLAG00000013845.1 (A0A3B3VMH6)
  7,8-dihydroneopterin 3'-triphosphate = 6-pyruvoyl-5,6,7,8-tetrahydropterin + triphosphate + H(+) [RHEA:22048]
